One subsystem of EMBL GEMs Cryobacterium flavum CGMCC 1 11215, a genome-scale metabolic model of Cryobacterium flavum CGMCC 1 11215: 53 reactions and 34 genes.
The model file names no subsystems; reactions are grouped by the subsystem or pathway that their identifiers have in BiGG, VMH, KEGG or MetaCyc, so a group may be only a fragment of its pathway.

1. D-alanine-D-alanine ligase (reversible), EC 6.3.2.4
   2 D-Alanine + ATP ⇌ ADP + D-Alanyl-D-alanine + H+ + Phosphate  (cytosol)
   Genes: WP_092338354.1 or WP_092341231.1

2. UDP-N-acetylmuramoyl-L-alanyl-D-glutamyl-meso-2,6-diaminopimeloyl-D-alanyl-D-alanine synthetase, EC 6.3.2.10
   D-Alanyl-D-alanine + ATP + UDP-N-acetylmuramoyl-L-alanyl-D-gamma-glutamyl-meso-2,6-diaminopimelate → ADP + H+ + Phosphate + UDP-N-acetylmuramoyl-L-alanyl-D-glutamyl-meso-2,6-diaminopimeloyl-D-alanyl-D-alanine  (cytosol)
   Genes: WP_092339761.1

3. Phospho-N-acetylmuramoyl-pentapeptide-transferase (meso-2,6-diaminopimelate), EC 2.7.8.13
   Undecaprenyl phosphate + UDP-N-acetylmuramoyl-L-alanyl-D-glutamyl-meso-2,6-diaminopimeloyl-D-alanyl-D-alanine → Undecaprenyl-diphospho-N-acetylmuramoyl-L-alanyl-D-glutamyl-meso-2,6-diaminopimeloyl-D-alanyl-D-alanine + UMP  (cytosol)
   Genes: WP_092339762.1

4. UDP-N-acetylglucosamine-N-acetylmuramyl-(pentapeptide)pyrophosphoryl-undecaprenol N-acetylglucosamine transferase, EC 2.4.1.227
   UDP-N-acetyl-D-glucosamine + Undecaprenyl-diphospho-N-acetylmuramoyl-L-alanyl-D-glutamyl-meso-2,6-diaminopimeloyl-D-alanyl-D-alanine → H+ + Undecaprenyl-diphospho-N-acetylmuramoyl-(N-acetylglucosamine)-L-ala-D-glu-meso-2,6-diaminopimeloyl-D-ala-D-ala + UDP  (cytosol)
   Genes: WP_092339765.1

5. Fatty-acid-CoA ligase (decanoate transport via vectoral Co-A coupling)
   ATP [cytosol] + CoA [cytosol] + Decanoate (n-C10:0) [periplasm] + H+ [periplasm] → AMP [cytosol] + Decanoyl-CoA (n-C10:0CoA) [cytosol] + H+ [cytosol] + Diphosphate [cytosol]
   Genes: WP_092338454.1 or WP_092341899.1 or WP_092341902.1 or WP_092342167.1

6. Fatty-acid-CoA thioesterase (decanoate), EC 3.1.2.2
   Decanoyl-CoA (n-C10:0CoA) + H2O → CoA + Decanoate (n-C10:0) + H+  (cytosol)
   Genes: WP_092339898.1

7. Fatty-acid-CoA ligase (dodecanoate transport via vectoral Co-A coupling)
   ATP [cytosol] + CoA [cytosol] + Dodecanoate (n-C12:0) [periplasm] + H+ [periplasm] → AMP [cytosol] + Dodecanoyl-CoA (n-C12:0CoA) [cytosol] + H+ [cytosol] + Diphosphate [cytosol]
   Genes: WP_092338454.1 or WP_092341899.1 or WP_092341902.1 or WP_092342167.1

8. Fatty-acid-CoA thioesterase (dodecanoate), EC 3.1.2.2
   Dodecanoyl-CoA (n-C12:0CoA) + H2O → CoA + Dodecanoate (n-C12:0) + H+  (cytosol)
   Genes: WP_092339898.1

9. Fatty-acid-CoA ligase (tetradecanoate transport via vectoral Co-A coupling)
   ATP [cytosol] + CoA [cytosol] + H+ [periplasm] + Tetradecanoate (n-C14:0) [periplasm] → AMP [cytosol] + H+ [cytosol] + Diphosphate [cytosol] + Tetradecanoyl-CoA (n-C14:0CoA) [cytosol]
   Genes: WP_092338454.1 or WP_092341899.1 or WP_092341902.1 or WP_092342167.1

10. Fatty-acid-CoA thioesterase (tetradecanoate), EC 3.1.2.2
   H2O + Tetradecanoyl-CoA (n-C14:0CoA) → CoA + H+ + Tetradecanoate (n-C14:0)  (cytosol)
   Genes: WP_092339898.1

11. Fatty-acid-CoA ligase (tetradecenoate transport via vectoral Co-A coupling)
   ATP [cytosol] + CoA [cytosol] + H+ [periplasm] + Tetradecenoate (n-C14:1) [periplasm] → AMP [cytosol] + H+ [cytosol] + Diphosphate [cytosol] + Tetradecenoyl-CoA (n-C14:1CoA) [cytosol]
   Genes: WP_092338454.1 or WP_092341899.1 or WP_092341902.1 or WP_092342167.1

12. Fatty-acid-CoA thioesterase (tetradecenoate)
   H2O + Tetradecenoyl-CoA (n-C14:1CoA) → CoA + H+ + Tetradecenoate (n-C14:1)  (cytosol)
   Genes: WP_092339898.1

13. Fatty-acid-CoA ligase (hexadecanoate transport via vectoral Co-A coupling)
   ATP [cytosol] + CoA [cytosol] + H+ [periplasm] + Hexadecanoate (n-C16:0) [periplasm] → AMP [cytosol] + H+ [cytosol] + Palmitoyl-CoA (n-C16:0CoA) [cytosol] + Diphosphate [cytosol]
   Genes: WP_092338454.1 or WP_092341899.1 or WP_092341902.1 or WP_092342167.1

14. Fatty-acid-CoA thioesterase (hexadecanoate), EC 3.1.2.22
   H2O + Palmitoyl-CoA (n-C16:0CoA) → CoA + H+ + Hexadecanoate (n-C16:0)  (cytosol)
   Genes: WP_092339898.1

15. Fatty-acid-CoA ligase (hexadecenoate transport via vectoral Co-A coupling)
   ATP [cytosol] + CoA [cytosol] + H+ [periplasm] + Hexadecenoate (n-C16:1) [periplasm] → AMP [cytosol] + H+ [cytosol] + Hexadecenoyl-CoA (n-C16:1CoA) [cytosol] + Diphosphate [cytosol]
   Genes: WP_092338454.1 or WP_092341899.1 or WP_092341902.1 or WP_092342167.1

16. Fatty-acid-CoA thioesterase (hexadecenoate)
   H2O + Hexadecenoyl-CoA (n-C16:1CoA) → CoA + H+ + Hexadecenoate (n-C16:1)  (cytosol)
   Genes: WP_092339898.1

17. Fatty-acid-CoA ligase (octadecanoate transport via vectoral Co-A coupling)
   ATP [cytosol] + CoA [cytosol] + H+ [periplasm] + Octadecanoate (n-C18:0) [periplasm] → AMP [cytosol] + H+ [cytosol] + Diphosphate [cytosol] + Stearoyl-CoA (n-C18:0CoA) [cytosol]
   Genes: WP_092338454.1 or WP_092341899.1 or WP_092341902.1 or WP_092342167.1

18. Fatty-acid-CoA thioesterase (octadecanoate), EC 3.1.2.2
   H2O + Stearoyl-CoA (n-C18:0CoA) → CoA + H+ + Octadecanoate (n-C18:0)  (cytosol)
   Genes: WP_092339898.1

19. Acyl-[acyl-carrier-protein] synthetase  (n-C18:0), EC 6.2.1.20
   Acyl carrier protein + ATP + Octadecanoate (n-C18:0) → AMP + Octadecanoyl-ACP (n-C18:0ACP) + Diphosphate  (cytosol)

20. Fatty-acid-CoA ligase (octadecenoate transport via vectoral Co-A coupling)
   ATP [cytosol] + CoA [cytosol] + H+ [periplasm] + Octadecenoate (n-C18:1) [periplasm] → AMP [cytosol] + H+ [cytosol] + Octadecenoyl-CoA (n-C18:1CoA) [cytosol] + Diphosphate [cytosol]
   Genes: WP_092338454.1 or WP_092341899.1 or WP_092341902.1 or WP_092342167.1

21. Fatty-acid-CoA thioesterase (octadecenoate)
   H2O + Octadecenoyl-CoA (n-C18:1CoA) → CoA + H+ + Octadecenoate (n-C18:1)  (cytosol)
   Genes: WP_092339898.1

22. Fatty-acid-CoA ligase (hexanoate transport via vectoral Co-A coupling)
   ATP [cytosol] + CoA [cytosol] + H+ [periplasm] + Hexanoate (n-C6:0) [periplasm] → AMP [cytosol] + H+ [cytosol] + Hexanoyl-CoA (n-C6:0CoA) [cytosol] + Diphosphate [cytosol]
   Genes: WP_092338454.1 or WP_092341899.1 or WP_092341902.1 or WP_092342167.1

23. Fatty-acid-CoA thioesterase (hexanoate)
   H2O + Hexanoyl-CoA (n-C6:0CoA) → CoA + H+ + Hexanoate (n-C6:0)  (cytosol)
   Genes: WP_092339898.1

24. Fatty-acid-CoA ligase (octanoate transport via vectoral Co-A coupling)
   ATP [cytosol] + CoA [cytosol] + H+ [periplasm] + Octanoate (n-C8:0) [periplasm] → AMP [cytosol] + H+ [cytosol] + Octanoyl-CoA (n-C8:0CoA) [cytosol] + Diphosphate [cytosol]
   Genes: WP_092338454.1 or WP_092341899.1 or WP_092341902.1 or WP_092342167.1

25. Fatty-acid-CoA thioesterase (octanoate)
   H2O + Octanoyl-CoA (n-C8:0CoA) → CoA + H+ + Octanoate (n-C8:0)  (cytosol)
   Genes: WP_092339898.1

26. Glucosamine-1-phosphate N-acetyltransferase, EC 2.3.1.157
   Acetyl-CoA + D-Glucosamine 1-phosphate → N-Acetyl-D-glucosamine 1-phosphate + CoA + H+  (cytosol)
   Genes: WP_092340643.1

27. UDP-N-acetylglucosamine diphosphorylase, EC 2.7.7.23
   N-Acetyl-D-glucosamine 1-phosphate + H+ + UTP → Diphosphate + UDP-N-acetyl-D-glucosamine  (cytosol)
   Genes: WP_092340643.1

28. UDP-N-acetylglucosamine 1-carboxyvinyltransferase, EC 2.5.1.7
   Phosphoenolpyruvate + UDP-N-acetyl-D-glucosamine → Phosphate + UDP-N-acetyl-3-O-(1-carboxyvinyl)-D-glucosamine  (cytosol)
   Genes: WP_092341313.1

29. UDP-N-acetylenolpyruvoylglucosamine reductase, EC 1.3.1.98
   H+ + NADPH + UDP-N-acetyl-3-O-(1-carboxyvinyl)-D-glucosamine → NADP+ + UDP-N-acetylmuramate  (cytosol)
   Genes: WP_092340440.1

30. UDP-N-acetylmuramoyl-L-alanine synthetase, EC 6.3.2.8
   L-Alanine + ATP + UDP-N-acetylmuramate → ADP + H+ + Phosphate + UDP-N-acetylmuramoyl-L-alanine  (cytosol)
   Genes: WP_092339766.1

31. UDP-N-acetylmuramoyl-L-alanyl-D-glutamate synthetase, EC 6.3.2.9
   ATP + D-Glutamate + UDP-N-acetylmuramoyl-L-alanine → ADP + H+ + Phosphate + UDP-N-acetylmuramoyl-L-alanyl-D-glutamate  (cytosol)
   Genes: WP_092339763.1

32. UDP-N-acetylmuramoyl-L-alanyl-D-glutamyl-meso-2,6-diaminopimelate synthetase, EC 6.3.2.13
   Meso-2,6-Diaminoheptanedioate + ATP + UDP-N-acetylmuramoyl-L-alanyl-D-glutamate → ADP + H+ + Phosphate + UDP-N-acetylmuramoyl-L-alanyl-D-gamma-glutamyl-meso-2,6-diaminopimelate  (cytosol)
   Genes: WP_092339760.1 or WP_092340184.1

33. Alpha-D-glucose cytidylyltransferase, EC 2.7.7.33
   CTP + D-Glucose 1-phosphate + H+ ⇌ Diphosphate + CDP-glucose  (cytosol)

34. CDP glucose 4 6 dehydratase, EC 4.2.1.45
   CDP-glucose → H2O + CDP-4-dehydro-6-deoxy-D-glucose  (cytosol)

35. CDP 4 dehydro 6 deoxyglucose reductase
   H+ + NADH + CDP-4-dehydro-6-deoxy-D-glucose → H2O + NAD+ + CDP-4-dehydro-3-6-dideoxy-D-glucose  (cytosol)

36. CDP abequose synthase
   H+ + NADH + CDP-4-dehydro-3-6-dideoxy-D-glucose → NAD+ + CDP-abequose  (cytosol)

37. Glucose-1-phosphate thymidylyltransferase, EC 2.7.7.24
   DTTP + D-Glucose 1-phosphate + H+ → DTDPglucose + Diphosphate  (cytosol)
   Genes: WP_092341496.1 or WP_092341622.1

38. DTDPglucose 4,6-dehydratase, EC 4.2.1.46
   DTDPglucose → DTDP-4-dehydro-6-deoxy-D-glucose + H2O  (cytosol)
   Genes: WP_092340246.1 or WP_092341542.1 or WP_092341620.1 or WP_092341718.1

39. DTDP-4-dehydrorhamnose 3,5-epimerase, EC 5.1.3.13
   DTDP-4-dehydro-6-deoxy-D-glucose → DTDP-4-dehydro-6-deoxy-L-mannose  (cytosol)
   Genes: WP_092341621.1

40. DTDP-4-dehydrorhamnose reductase, EC 1.1.1.133
   DTDP-4-dehydro-6-deoxy-L-mannose + H+ + NADPH → DTDP-L-rhamnose + NADP+  (cytosol)
   Genes: WP_092341619.1

41. UTP-glucose-1-phosphate uridylyltransferase (irreversible), EC 2.7.7.9
   D-Glucose 1-phosphate + H+ + UTP → Diphosphate + UDPglucose  (cytosol)
   Genes: WP_092341572.1

42. UDPglucose 6-dehydrogenase, EC 1.1.1.22
   H2O + 2 NAD+ + UDPglucose → 3 H+ + 2 NADH + UDP-D-glucuronate  (cytosol)
   Genes: WP_092339224.1

43. Glutamine-fructose-6-phosphate transaminase, EC 2.6.1.16
   D-Fructose 6-phosphate + L-Glutamine → D-Glucosamine 6-phosphate + L-Glutamate  (cytosol)
   Genes: WP_092339407.1

44. Phosphoglucosamine mutase, EC 5.4.2.10
   D-Glucosamine 1-phosphate ⇌ D-Glucosamine 6-phosphate  (cytosol)
   Genes: WP_092338824.1

45. Glutamate racemase, EC 5.1.1.3
   D-Glutamate ⇌ L-Glutamate  (cytosol)
   Genes: WP_092341534.1

46. Mannose-1-phosphate guanylyltransferase (GDP), EC 2.7.7.22
   GDP + H+ + D-Mannose 1-phosphate → GDP-D-mannose + Phosphate  (cytosol)
   Genes: WP_092339009.1

47. Murein polymerizing transglycosylase
   2 Undecaprenyl-diphospho-N-acetylmuramoyl-(N-acetylglucosamine)-L-ala-D-glu-meso-2,6-diaminopimeloyl-D-ala-D-ala → 2 H+ + Two linked disacharide pentapeptide murein units (uncrosslinked, middle of chain) + 2 Undecaprenyl diphosphate  (extracellular space)
   Genes: WP_092339677.1

48. Murein crosslinking transpeptidase 1A:(A2pm->D-ala) (periplasm)
   Two linked disacharide pentapeptide murein units (uncrosslinked, middle of chain) → D-Alanine + Two disacharide linked murein units, pentapeptide crosslinked tetrapeptide (A2pm->D-ala) (middle of chain)  (extracellular space)
   Genes: WP_092339677.1

49. Murein crosslinking transpeptidase 1B:(A2pm->A2pm) (periplasm)
   Two linked disacharide pentapeptide murein units (uncrosslinked, middle of chain) → D-Alanyl-D-alanine + Two disacharide linked murein units, pentapeptide corsslinked tripeptide (A2pm->A2pm) (middle of chain)  (extracellular space)
   Genes: WP_092339677.1

50. Murein polymerizing transglycosylase 2 (three linked units)
   Two linked disacharide pentapeptide murein units (uncrosslinked, middle of chain) + Undecaprenyl-diphospho-N-acetylmuramoyl-(N-acetylglucosamine)-L-ala-D-glu-meso-2,6-diaminopimeloyl-D-ala-D-ala → H+ + Three linked disacharide pentapeptide murein units (uncrosslinked, middle of chain) + Undecaprenyl diphosphate  (extracellular space)
   Genes: WP_092339677.1

51. Murein crosslinking transpeptidase 1A:(A2pm->D-ala) (periplasm)
   Three linked disacharide pentapeptide murein units (uncrosslinked, middle of chain) → 2 D-Alanine + Three disacharide linked murein units (pentapeptide crosslinked tetrapeptide (A2pm->D-ala) tetrapeptide corsslinked tetrapeptide (A2pm->D-ala)) (middle of chain)  (extracellular space)
   Genes: WP_092339677.1

52. O-antigen Acetyl-Transferase
   Acetyl-CoA + Undecaprenyl diphosphate galactose-rhamnose-mannose-abequose → CoA + Undecaprenyl diphosphate galactose-rhamnose-mannose-abequose-acetyl  (cytosol)

53. Undecaprenyl-diphosphatase
   H2O + Undecaprenyl diphosphate → H+ + Phosphate + Undecaprenyl phosphate  (cytosol)
   Genes: WP_092340150.1 or WP_092340516.1

Genes: WP_092338354.1, WP_092341231.1, WP_092339898.1, WP_092338454.1, WP_092341899.1, WP_092341902.1, WP_092342167.1, WP_092340643.1, WP_092341496.1, WP_092341622.1, WP_092341572.1, WP_092339407.1, WP_092341534.1, WP_092339009.1, WP_092339677.1, WP_092339762.1, WP_092338824.1, WP_092341621.1, WP_092341619.1, WP_092340246.1, WP_092341542.1, WP_092341620.1, WP_092341718.1, WP_092339760.1, WP_092340184.1, WP_092341313.1, WP_092339765.1, WP_092339763.1, WP_092339766.1, WP_092340440.1, WP_092340150.1, WP_092340516.1, WP_092339224.1, WP_092339761.1

Subsystem: Cell Envelope Biosynthesis